AGORA2 Bifidobacterium longum ERR2230133: Cholesterol metabolism
Organism: Bifidobacterium longum ERR2230133
3 reactions and 1 gene.

1. Dimethylallyltranstransferase (DMATT), EC 2.5.1.1
   Dimethylallyl diphosphate + Isopentenyl diphosphate → Geranyl diphosphate + Diphosphate  (cytosol)
   Genes: unknown genes and ERR2230133.contigs.RAST.CDS.855

2. Geranyltranstransferase (GRTT), EC 2.5.1.10
   Geranyl diphosphate + Isopentenyl diphosphate → Farnesyl diphosphate + Diphosphate  (cytosol)
   Genes: unknown genes and ERR2230133.contigs.RAST.CDS.855 and unknown gene

3. Farnesyltranstransferase (FRTT), EC 2.5.1.29
   Farnesyl diphosphate + Isopentenyl diphosphate → 2-trans,6-trans,10-trans-geranylgeranyl diphosphate(3-) + Diphosphate  (cytosol)
   Genes: ERR2230133.contigs.RAST.CDS.855